Pathway: Cyanoamino acid metabolism - Leisingera sp. NJS204
KEGG pathway lej00460
Organism: Leisingera sp. NJS204 (Prokaryotes > Bacteria > Alphaproteobacteria > Leisingera)
Derived from the reference map by orthology, which does not show that the pathway is active here.
Class: Metabolism > Metabolism of other amino acids

## Reactions
3-Cyano-L-alanine => gamma-Glutamyl-beta-cyanoalanine. 3-Cyano-L-alanine + L-Glutamate <=> gamma-Glutamyl-beta-cyanoalanine + H2O (R03970, EC 2.3.2.2). Catalysed by gamma-glutamyltranspeptidase / glutathione hydrolase: ETW24_18675, ggt (ETW24_05245).
3-Aminopropiononitrile => gamma-Glutamyl-beta-aminopropiononitrile. 3-Aminopropiononitrile + L-Glutamate <=> gamma-Glutamyl-beta-aminopropiononitrile + H2O (R03971, EC 2.3.2.2). Catalysed by gamma-glutamyltranspeptidase / glutathione hydrolase: ETW24_18675, ggt.
Glycine <=> L-Serine. 5,10-Methylenetetrahydrofolate + Glycine + H2O <=> Tetrahydrofolate + L-Serine (R00945, EC 2.1.2.1). Catalysed by glycine hydroxymethyltransferase: ETW24_08135, ETW24_17875.
